A KEGG organism pathway
Organism: Zobellella denitrificans (Prokaryotes > Bacteria > other Gammaproteobacteria > Zobellella)
Projected from a reference pathway through KEGG orthologs, so not all of it need apply to this organism.

Reaction sequence 1
Step 1: Anthranilate => Catechol. Anthranilate + Oxygen + NADH + H+ <=> Catechol + Ammonia + CO2 + NAD+ (R00823, EC 1.14.12.1). Catalysed by anthranilate 1,2-dioxygenase (deaminating, decarboxylating) large subunit: AN401_14635; anthranilate 1,2-dioxygenase (deaminating, decarboxylating) small subunit: AN401_14630; anthranilate 1,2-dioxygenase reductase component: antC (AN401_14625). Alternatively: Anthranilate + Oxygen + NADPH + H+ <=> Catechol + Ammonia + CO2 + NADP+ (R00825, EC 1.14.12.1). Catalysed by anthranilate 1,2-dioxygenase (deaminating, decarboxylating) large subunit: AN401_14635; anthranilate 1,2-dioxygenase (deaminating, decarboxylating) small subunit: AN401_14630; anthranilate 1,2-dioxygenase reductase component: antC.

Further reactions
* Benzoyl phosphate => Benzoate. Benzoyl phosphate + H2O <=> Benzoate + Orthophosphate (R01421, EC 3.6.1.7). Catalysed by acylphosphatase: AN401_08770.
* Phenol => 4-Hydroxybenzoate. 4-Hydroxybenzoate <=> Phenol + CO2 (R01238, EC 4.1.1.61). Catalysed by flavin prenyltransferase: AN401_01340.
* Crotonoyl-CoA => (S)-3-Hydroxybutanoyl-CoA. (S)-3-Hydroxybutanoyl-CoA <=> Crotonoyl-CoA + H2O (R03026, EC 4.2.1.17). Catalysed by enoyl-CoA hydratase: AN401_12610.
* Benzamide => Benzoate. Benzamide + H2O <=> Benzoate + Ammonia (R05590, EC 3.5.1.4). Catalysed by amidase: AN401_05655.

This pathway is Aminobenzoate degradation - Zobellella denitrificans.
KEGG pathway zdf00627
Class: Metabolism > Xenobiotics biodegradation and metabolism

Modules complete in this genome
* Anthranilate degradation, anthranilate => catechol (M00637)
